Chlorophyll degradation in Solanum tuberosum

Class: Porphyrin-containing compound metabolism. Proteins placed by automatic annotation (unreviewed entries).

Member: chlorophyllase (EC 3.1.1.14). Genes: LOC102603471 (M1A7S9), LOC102583310 (M1BC84)
  a chlorophyll + H2O = a chlorophyllide + phytol + H(+) [RHEA:19605]
Other members. Genes: LOC102583310 (M1BC83)
